A KEGG organism pathway
Organism: Gordonia alkanivorans (Prokaryotes > Bacteria > Actinomycetota > Gordonia)
Projected from a reference pathway through KEGG orthologs, so not all of it need apply to this organism.

[Reaction sequence 1]
1. UDP-glucose <=> UDP-alpha-D-galactose (R00291, EC 5.1.3.2). Catalysed by UDP-glucose 4-epimerase: C5O27_00275, galE (C5O27_02240).
2. UDP-alpha-D-galactose <=> UDP-alpha-D-galactofuranose (R00505, EC 5.4.99.9). Catalysed by UDP-galactopyranose mutase: glf (C5O27_03710).

[Further reactions]
D-Tagatose 6-phosphate <=> D-Tagatose 1,6-bisphosphate. D-Tagatose 6-phosphate + ATP <=> D-Tagatose 1,6-bisphosphate + ADP (R03236, EC 2.7.1.11). Catalysed by 6-phosphofructokinase 2: C5O27_16065; ATP-dependent phosphofructokinase / diphosphate-dependent phosphofructokinase: C5O27_11290.
D-Tagatose 6-phosphate <=> D-Tagatose 1,6-bisphosphate. CTP + D-Tagatose 6-phosphate <=> CDP + D-Tagatose 1,6-bisphosphate (R03237, EC 2.7.1.11). Catalysed by 6-phosphofructokinase 2: C5O27_16065.
D-Tagatose 6-phosphate <=> D-Tagatose 1,6-bisphosphate. UTP + D-Tagatose 6-phosphate <=> UDP + D-Tagatose 1,6-bisphosphate (R03238, EC 2.7.1.11). Catalysed by 6-phosphofructokinase 2: C5O27_16065.
D-Tagatose 6-phosphate <=> D-Tagatose 1,6-bisphosphate. ITP + D-Tagatose 6-phosphate <=> IDP + D-Tagatose 1,6-bisphosphate (R03239, EC 2.7.1.11). Catalysed by 6-phosphofructokinase 2: C5O27_16065.
alpha-D-Glucose <=> alpha-D-Glucose 6-phosphate. ATP + alpha-D-Glucose <=> ADP + alpha-D-Glucose 6-phosphate (R01786, EC 2.7.1.2). Catalysed by glucokinase: C5O27_12355.
Sucrose => D-Glucose + D-Fructose. Sucrose + H2O <=> D-Fructose + D-Glucose (R00801, EC 3.2.1.20). Catalysed by alpha-glucosidase: C5O27_12905.
D-Glucose 1-phosphate <=> UDP-glucose. UTP + D-Glucose 1-phosphate <=> Diphosphate + UDP-glucose (R00289, EC 2.7.7.9). Catalysed by UTP--glucose-1-phosphate uridylyltransferase: C5O27_20570.
D-Glucose 1-phosphate <=> alpha-D-Glucose 6-phosphate (R00959, EC 5.4.2.2). Catalysed by phosphoglucomutase: C5O27_10280.

[Compounds on the reference map, across all species]
UDP-glucose; D-Glucose; UDP-alpha-D-galactose; D-Fructose 6-phosphate; Sucrose; D-Fructose; D-Glucose 1-phosphate; Glycerone phosphate; Glycerol; D-Glyceraldehyde 3-phosphate; D-Galactose; myo-Inositol; D-Mannose; Lactose; alpha-D-Glucose; alpha-D-Galactose 1-phosphate; Raffinose; D-Glyceraldehyde; alpha-D-Glucose 6-phosphate; D-Sorbitol; D-Tagatose; D-Galactonate; alpha-D-Galactose; D-Tagatose 6-phosphate; D-Galactose 6-phosphate; N-Acetyl-D-galactosamine; 2-Dehydro-3-deoxy-D-galactonate; alpha-D-Galactosyl-(1->3)-1D-myo-inositol; 2-Dehydro-3-deoxy-6-phospho-D-galactonate; Stachyose; Galactitol; D-Galactosamine; D-Galactono-1,5-lactone; D-Galactono-1,4-lactone; UDP-alpha-D-galactofuranose; D-Tagatose 1,6-bisphosphate; Lactose 6'-phosphate; Melibiitol; Epimelibiose; 3-beta-D-Galactosyl-sn-glycerol; Melibiose; D-Gal alpha 1->6D-Gal alpha 1->6D-Glucose; Galactan; Galactitol 1-phosphate; N-Acetyl-D-galactosamine 6-phosphate; D-Galactosamine 6-phosphate

Name of this pathway: Galactose metabolism - Gordonia alkanivorans
KEGG pathway gav00052
Class: Metabolism > Carbohydrate metabolism

[Modules complete in this genome]
UDP-Galf biosynthesis, UDP-Glc => UDP-Galf (M01004)

[Related pathways]
Glycolysis / Gluconeogenesis; Pentose phosphate pathway; Pentose and glucuronate interconversions; Fructose and mannose metabolism; Amino sugar and nucleotide sugar metabolism
